D-alanine biosynthesis in Haloechinothrix aidingensis

Class: Amino-acid biosynthesis. Proteins placed by automatic annotation (unreviewed entries).

Sub-pathway: D-alanine from L-alanine
Step 1 of 1: alanine racemase (EC 5.1.1.1). Genes: H0B56_04390 (A0A837ZX87)
  L-alanine = D-alanine [RHEA:20249]
